A KEGG organism pathway
Organism: Orcinus orca (killer whale) (Eukaryotes > Animals > Mammals > Artiodactyla)
Projected from a reference pathway through KEGG orthologs, so not all of it need apply to this organism.

[Interactions and regulation (reference wiring, genes placed by orthology)]
  CREBBP/EP300 binds HIF1A/EPAS1.
  HIF1A/EPAS1 induces expression of SLC2A1, VEGFA, TGFB1/TGFB2/TGFB3, PDGFB and TGFA.
  EGLN3/EGLN1/EGLN2 activates HIF1A/EPAS1.
  ARNT/ARNT2 binds HIF1A/EPAS1.
  HGF activates MET.
  MET activates GAB1 by phosphorylation.
  MET activates GRB2.
  GRB2 activates SOS2/SOS1/105748221 [SOS].
  GAB1 activates PIK3CA group (PIK3CA, PIK3CD, PIK3CB, PIK3R3, PIK3R2, PIK3R1), CRKL/CRK, PTPN11 and GRB2.
  PTPN11 acts indirectly on MAPK1/MAPK3.
  MAPK1/MAPK3 activates ETS1 and JUN by phosphorylation.
  CRKL/CRK activates RAPGEF1.
  RAPGEF1 activates RAP1A/RAP1B.
  PIK3CA group acts indirectly on AKT2/AKT1/AKT3.
  AKT2/AKT1/AKT3 inhibits BAD.
  BRAF/RAF1/ARAF activates MAP2K1/MAP2K2 by phosphorylation.
  MAP2K1/MAP2K2 activates MAPK1/MAPK3 by phosphorylation.
  RAC1 activates PAK1 group (PAK1, PAK2, PAK3, PAK4, PAK5, PAK6).
  CDC42 activates PAK1 group.
  Fumarate inhibits EGLN3/EGLN1/EGLN2.

[Genes]
  PIK3CA (101278075): phosphatidylinositol 4,5-bisphosphate 3-kinase catalytic subunit alpha isoform [K00922; EC 2.7.1.153]
  PIK3CD (101278974): phosphatidylinositol 4,5-bisphosphate 3-kinase catalytic subunit delta isoform isoform X2 [K00922; EC 2.7.1.153]
  PIK3CB (101283011): phosphatidylinositol 4,5-bisphosphate 3-kinase catalytic subunit beta isoform isoform X1 [K00922; EC 2.7.1.153]
  101278589: LOW QUALITY PROTEIN: fumarate hydratase, mitochondrial-like [K01679; EC 4.2.1.2]
  FH (101278943): fumarate hydratase, mitochondrial [K01679; EC 4.2.1.2]
  BAD (101274967): bcl2-associated agonist of cell death [K02158]
  PIK3R3 (101277568): phosphatidylinositol 3-kinase regulatory subunit gamma isoform X1 [K02649]
  PIK3R2 (101281352): phosphatidylinositol 3-kinase regulatory subunit beta isoform X2 [K02649]
  PIK3R1 (101285437): phosphatidylinositol 3-kinase regulatory subunit alpha isoform X1 [K02649]
  ETS1 (101285884): protein C-ets-1 isoform X2 [K02678]
  101271947: GTPase HRas-like isoform X4 [K02833]
  HRAS (101286301): GTPase HRas isoform X2 [K02833]
  SOS2 (101284580): son of sevenless homolog 2 isoform X2 [K03099]
  SOS1 (101286587): son of sevenless homolog 1 isoform X1 [K03099]
  105748221: son of sevenless [K03099]
  RBX1 (101287254): E3 ubiquitin-protein ligase RBX1 [K03868; EC 2.3.2.32]
  101289349: RING-box protein 1-like [K03868; EC 2.3.2.32]
  CUL2 (101280322): cullin-2 isoform X1 [K03870]
  VHL (101272871): LOW QUALITY PROTEIN: von Hippel-Lindau disease tumor suppressor [K03871]
  117200080: von Hippel-Lindau disease tumor suppressor-like [K03871]
  ELOC (101290161): elongin-C [K03872]
  ELOB (101269878): elongin-B [K03873]
  101273421: elongin-B-like [K03873]
  RAP1A (101287340): ras-related protein Rap-1A isoform X1 [K04353]
  GRB2 (101271441): growth factor receptor-bound protein 2 [K04364]
  BRAF (101277195): serine/threonine-protein kinase B-raf isoform X4 [K04365; EC 2.7.11.1]
  RAF1 (101272984): RAF proto-oncogene serine/threonine-protein kinase isoform X1 [K04366; EC 2.7.11.1]
  MAP2K1 (101286388): dual specificity mitogen-activated protein kinase kinase 1 [K04368; EC 2.7.12.2]
  MAP2K2 (101287162): dual specificity mitogen-activated protein kinase kinase 2 isoform X1 [K04369; EC 2.7.12.2]
  MAPK1 (101273287): mitogen-activated protein kinase 1 isoform X1 [K04371; EC 2.7.11.24]
  MAPK3 (101289394): mitogen-activated protein kinase 3 [K04371; EC 2.7.11.24]
  RAC1 (101274018): ras-related C3 botulinum toxin substrate 1 isoform X3 [K04392]
  CDC42 (101270289): cell division control protein 42 homolog isoform X1 [K04393]
  PAK1 (101288086): serine/threonine-protein kinase PAK 1 isoform X2 [K04409; EC 2.7.11.1]
  PAK2 (101272383): serine/threonine-protein kinase PAK 2 isoform X1 [K04410; EC 2.7.11.1]
  CRKL (101270546): crk-like protein [K04438]
  CRK (101284062): adapter molecule crk isoform X1 [K04438]
  JUN (101288913): transcription factor Jun [K04448]
  AKT2 (101272095): RAC-beta serine/threonine-protein kinase isoform X1 [K04456; EC 2.7.11.1]
  AKT1 (101273316): RAC-alpha serine/threonine-protein kinase isoform X2 [K04456; EC 2.7.11.1]
  AKT3 (101288103): RAC-gamma serine/threonine-protein kinase isoform X2 [K04456; EC 2.7.11.1]
  CREBBP (101281894): CREB-binding protein isoform X2 [K04498; EC 2.3.1.48]
  EP300 (101287751): histone acetyltransferase p300 [K04498; EC 2.3.1.48]
  MET (101280136): hepatocyte growth factor receptor isoform X1 [K05099; EC 2.7.10.1]
  VEGFA (101279969): vascular endothelial growth factor A isoform X3 [K05448]
  HGF (101273491): hepatocyte growth factor isoform X2 [K05460]
  PAK3 (101272214): serine/threonine-protein kinase PAK 3 [K05733; EC 2.7.11.1]
  PAK4 (101278812): serine/threonine-protein kinase PAK 4 [K05734; EC 2.7.11.1]
  PAK6 (101288739): serine/threonine-protein kinase PAK 6 [K05735; EC 2.7.11.1]
  PAK5 (101271942): serine/threonine-protein kinase PAK 5 [K05736; EC 2.7.11.1]
  RAPGEF1 (101281077): rap guanine nucleotide exchange factor 1 isoform X1 [K06277]
  CDKN1A (101288384): cyclin-dependent kinase inhibitor 1 [K06625]
  PTPN11 (101288182): tyrosine-protein phosphatase non-receptor type 11 isoform X5 [K07293; EC 3.1.3.48]
  SLC2A1 (101272071): solute carrier family 2, facilitated glucose transporter member 1 isoform X2 [K07299]
  KRAS (101281897): GTPase KRas isoform X2 [K07827]
  NRAS (101276138): GTPase NRas [K07828]
  RAP1B (101284281): ras-related protein Rap-1b [K07836]
  HIF1A (101271390): hypoxia-inducible factor 1-alpha isoform X1 [K08268]
  TGFA (101281424): protransforming growth factor alpha isoform X1 [K08774]
  ARAF (101271966): serine/threonine-protein kinase A-Raf isoform X1 [K08845; EC 2.7.11.1]
  EPAS1 (101276152): endothelial PAS domain-containing protein 1 isoform X1 [K09095]
  ARNT (101270436): aryl hydrocarbon receptor nuclear translocator isoform X1 [K09097]
  TFE3 (101285380): transcription factor E3 isoform X2 [K09105]
  EGLN3 (101284894): prolyl hydroxylase EGLN3 [K09592; EC 1.14.11.29]
  EGLN1 (101288091): egl nine homolog 1 [K09592; EC 1.14.11.29]
  EGLN2 (101288571): prolyl hydroxylase EGLN2 isoform X3 [K09592; EC 1.14.11.29]
  GAB1 (101286927): GRB2-associated-binding protein 1 isoform X2 [K09593]
  FLCN (101277086): folliculin [K09594]
  PRCC (101274650): proline-rich protein PRCC [K13105]
  TGFB1 (101286197): transforming growth factor beta-1 proprotein isoform X2 [K13375]
  TGFB2 (101276254): transforming growth factor beta-2 proprotein isoform X1 [K13376]
  TGFB3 (101289027): transforming growth factor beta-3 proprotein [K13377]
  ARNT2 (101284104): aryl hydrocarbon receptor nuclear translocator 2 isoform X8 [K15589]
  PDGFB (101281603): platelet-derived growth factor subunit B isoform X2 [K17386]

This pathway is Renal cell carcinoma - Orcinus orca (killer whale).
KEGG pathway oor05211
Class: Human Diseases > Cancer: specific types
